Homologous recombination - Bombus vancouverensis nearcticus
KEGG pathway bvan03440
Organism: Bombus vancouverensis nearcticus (Eukaryotes > Animals > Insects > Hymenoptera)
Derived from the reference map by orthology, which does not show that the pathway is active here.
Class: Genetic Information Processing > Replication and repair

Homologous recombination (HR) is essential for the accurate repair of DNA double-strand breaks (DSBs), potentially lethal lesions. HR takes place in the late S-G2 phase of the cell cycle and involves the generation of a single-stranded region of DNA, followed by strand invasion, formation of a Holliday junction, DNA synthesis using the intact strand as a template, branch migration and resolution. It is investigated that RecA/Rad51 family proteins play a central role. The breast cancer susceptibility protein Brca2 and the RecQ helicase BLM (Bloom syndrome mutated) are tumor suppressors that maintain genome integrity, at least in part, through HR.

[Interactions and regulation (reference wiring, genes placed by orthology)]
tefu phosphorylates 117163421 [BRCA1].
117163421 [BRCA1] binds 117161664 [BRIP1], 117166758 [BARD1], 117165932 [RBBP8] and 117157247 [FAM175A].
117163421 [BRCA1] is linked to 117160540 [BRCA2] and Sem1 (relation type not given).
117165932 [RBBP8] binds mre11.
117161664 [BRIP1] binds mus101/117165989 [TOPBP1].
117160540 [BRCA2] binds Sem1.
rad50 binds mre11 and 117165932 [RBBP8].
rad50 is linked to nbs (relation type not given).
117159546 [BABAM] binds 117157466 [BRE], 117153976 [BRCC3] and 117157247 [FAM175A].

[Genes]
mtSSB (117166003): single-stranded DNA-binding protein, mitochondrial [K03111]
rad50 (117163362): DNA repair protein RAD50 [K10866; EC 3.6.-.-]
mre11 (117162743): double-strand break repair protein MRE11 [K10865]
nbs (117159110): uncharacterized protein LOC117159110 [K10867]
tefu (117159663): serine-protein kinase ATM isoform X1 [K04728; EC 2.7.11.1]
117163421: breast cancer type 1 susceptibility protein homolog isoform X1 [K10605; EC 2.3.2.27]
117166758: BRCA1-associated RING domain protein 1-like isoform X1 [K10683]
117165932: uncharacterized protein LOC117165932 [K20773; EC 3.1.-.-]
117161664: Fanconi anemia group J protein homolog [K15362; EC 5.6.2.3]
mus101 (117153949): DNA topoisomerase 2-binding protein 1-like isoform X1 [K10728]
117165989: DNA topoisomerase 2-binding protein 1-A-like isoform X1 [K10728]
117157247: BRISC complex subunit FAM175B-like [K20774]
117159546: BRISC and BRCA1-A complex member 1-like [K20776]
117157466: BRISC and BRCA1-A complex member 2-like [K12173]
117153976: lys-63-specific deubiquitinase BRCC36-like [K11864; EC 3.4.19.-]
117160540: breast cancer type 2 susceptibility protein homolog isoform X1 [K08775]
Sem1 (117153824): 26S proteasome complex subunit SEM1 [K10881]
RpA-70 (117156208): replication protein [K07466]
117163457: replication protein
117163461: replication protein
117156521: uncharacterized protein LOC117156521 [K10740]
117166221: DNA repair protein RAD51 homolog A-like [K04482]
Rad51D (117154038): DNA repair protein RAD51 homolog 4 [K10871]
Xrcc2 (117154005): DNA repair protein XRCC2-like [K10879]
117158502: DNA repair protein XRCC3-like isoform X1 [K10880]
okr (117157140): DNA repair and recombination protein RAD54-like isoform X1 [K10875; EC 5.6.2.-]
117158507: DNA repair and recombination protein RAD54B-like [K10877; EC 5.6.2.-]
PolD1 (117163256): DNA polymerase delta catalytic subunit isoform X1 [K02327; EC 2.7.7.7]
117153250: DNA polymerase delta subunit 2-like isoform X1 [K02328]
117159477: DNA polymerase delta small subunit-like [K02328]
117160718: DNA polymerase delta subunit 3-like isoform X1 [K03504]
Blm (117160111): Bloom syndrome protein homolog isoform X1 [K10901; EC 5.6.2.4]
Top3alpha (117155000): DNA topoisomerase 3-alpha isoform X1 [K03165; EC 5.6.2.1]
Top3beta (117158357): DNA topoisomerase 3-beta-1 isoform X1 [K03165; EC 5.6.2.1]
mus81 (117156765): crossover junction endonuclease MUS81 isoform X1 [K08991; EC 3.1.22.-]
mms4 (117164505): crossover junction endonuclease EME1 isoform X1 [K10882; EC 3.1.22.-]
